Cell wall organisation > sporopollenin > export
Pisum sativum, MapMan bin assignment (PLAZA 5.0)

Identifier: 21.8.2
Parent bin: Cell wall organisation > sporopollenin
Child terms with annotated genes: Cell wall organisation > sporopollenin > export > sporopollenin precursor exporter (2)

Cell wall organisation > sporopollenin > export > sporopollenin precursor exporter (2):
Psat0s3858g0080 Psat0s4150g0240
